# Pyruvate metabolism - Claveliimonas bilis
KEGG pathway cbil00620
Organism: Claveliimonas bilis (Prokaryotes > Bacteria > Clostridia > Claveliimonas)
Derived from the reference map by orthology, which does not show that the pathway is active here.
Class: Metabolism > Carbohydrate metabolism

Pyruvate oxidation, pyruvate => acetyl-CoA (module M00307, complete in this genome)
Step 1: Pyruvate + Thiamin diphosphate => 2-(alpha-Hydroxyethyl)thiamine diphosphate. Reaction R00014. No gene is listed for this step.
Step 2: 2-(alpha-Hydroxyethyl)thiamine diphosphate + Enzyme N6-(lipoyl)lysine => [Dihydrolipoyllysine-residue acetyltransferase] S-acetyldihydrolipoyllysine + Thiamin diphosphate. Reaction R03270. No gene is listed for this step.
Step 3: [Dihydrolipoyllysine-residue acetyltransferase] S-acetyldihydrolipoyllysine <=> Acetyl-CoA + Enzyme N6-(dihydrolipoyl)lysine. Reaction R02569. No gene is listed for this step.
- Alternative to steps 1-3: Pyruvate => Acetyl-CoA. Pyruvate + CoA + NAD+ <=> Acetyl-CoA + CO2 + NADH + H+ (R00209, EC 1.2.1.104). Catalysed by dihydrolipoyl dehydrogenase: EUBC25_18310. Alternatively: 2 Reduced ferredoxin + Acetyl-CoA + CO2 + 2 H+ <=> 2 Oxidized ferredoxin + Pyruvate + CoA (R01196, EC 1.2.7.1). Catalysed by pyruvate-ferredoxin/flavodoxin oxidoreductase: nifJ2 (EUBC25_20590). Alternatively: Pyruvate + CoA + Oxidized flavodoxin <=> Acetyl-CoA + CO2 + Reduced flavodoxin (R10866, EC 1.2.8.1). Catalysed by pyruvate-ferredoxin/flavodoxin oxidoreductase: nifJ2.
Step 4: Enzyme N6-(dihydrolipoyl)lysine <=> Enzyme N6-(lipoyl)lysine. Enzyme N6-(dihydrolipoyl)lysine + NAD+ <=> Enzyme N6-(lipoyl)lysine + NADH + H+ (R07618, EC 1.8.1.4). Catalysed by dihydrolipoyl dehydrogenase: EUBC25_18310.

Phosphate acetyltransferase-acetate kinase pathway, acetyl-CoA => acetate (module M00579, complete in this genome)
Step 1: Acetyl-CoA <=> Acetyl phosphate. Acetyl-CoA + Orthophosphate <=> CoA + Acetyl phosphate (R00230, EC 2.3.1.8). Catalysed by phosphate acetyltransferase: eutD (EUBC25_25990).
Step 2: Acetyl phosphate <=> Acetate. ATP + Acetate <=> ADP + Acetyl phosphate (R00315, EC 2.7.2.1). Catalysed by acetate kinase: EUBC25_26000.

Further reactions
- Pyruvate <=> Phosphoenolpyruvate. ATP + Pyruvate + Orthophosphate <=> AMP + Phosphoenolpyruvate + Diphosphate (R00206, EC 2.7.9.1). Catalysed by pyruvate, orthophosphate dikinase: ppdK (EUBC25_06090).
- Phosphoenolpyruvate => Pyruvate. ATP + Pyruvate <=> ADP + Phosphoenolpyruvate (R00200, EC 2.7.1.40). Catalysed by pyruvate kinase: pyk (EUBC25_25780).
- Acetyl phosphate => Acetate. Acetyl phosphate + H2O <=> Acetate + Orthophosphate (R00317, EC 3.6.1.7). Catalysed by acylphosphatase: acyP (EUBC25_07800).
- Acetyl-CoA + Formate <=> Pyruvate. Acetyl-CoA + Formate <=> CoA + Pyruvate (R00212, EC 2.3.1.54). Catalysed by formate C-acetyltransferase: pflB (EUBC25_16310), pflB (EUBC25_18900).
- (S)-Malate <=> Pyruvate. (S)-Malate + NAD+ <=> Pyruvate + CO2 + NADH + H+ (R00214, EC 1.1.1.38). Catalysed by malate dehydrogenase (oxaloacetate-decarboxylating): EUBC25_22530.
- Acetyl-CoA => Malonyl-CoA. ATP + Acetyl-CoA + HCO3- <=> ADP + Orthophosphate + Malonyl-CoA (R00742, EC 6.4.1.2). Catalysed by acetyl-CoA carboxylase, biotin carboxylase subunit: accC (EUBC25_16950), accC (EUBC25_17590); acetyl-CoA carboxylase biotin carboxyl carrier protein: EUBC25_16940, accB (EUBC25_17570).
- Acetyl-CoA <=> Acetate. Acetyl-CoA + Propanoate <=> Acetate + Propanoyl-CoA (R00928, EC 2.8.3.1). Catalysed by propionate CoA-transferase: EUBC25_06400.
- Acetyl-CoA => alpha-Isopropylmalate. alpha-Isopropylmalate + CoA <=> Acetyl-CoA + 3-Methyl-2-oxobutanoic acid + H2O (R01213, EC 2.3.3.13). Catalysed by 2-isopropylmalate synthase: EUBC25_26730.
- (R)-Lactate => Pyruvate. (R)-Lactate + 2 Ferricytochrome c <=> Pyruvate + 2 Ferrocytochrome c + 2 H+ (R00197, EC 1.1.2.4). Catalysed by D-lactate dehydrogenase (cytochrome): EUBC25_10830.
- (R)-Lactate => Pyruvate. (R)-Lactate + 2 NAD+ + 2 Reduced ferredoxin <=> Pyruvate + 2 NADH + 2 Oxidized ferredoxin (R13049, EC 1.1.1.436). Catalysed by lactate dehydrogenase (NAD+,ferredoxin) subunit LctC: etfB (EUBC25_10810); lactate dehydrogenase (NAD+,ferredoxin) subunit LctB: etfB (EUBC25_10820).
- Oxaloacetate <=> Phosphoenolpyruvate. ATP + Oxaloacetate <=> ADP + Phosphoenolpyruvate + CO2 (R00341, EC 4.1.1.49). Catalysed by phosphoenolpyruvate carboxykinase (ATP): pckA (EUBC25_06240).
- Phosphoenolpyruvate => Pyruvate. Nucleoside triphosphate + Pyruvate <=> NDP + Phosphoenolpyruvate (R02320, EC 2.7.1.40). Catalysed by pyruvate kinase: pyk.
- Oxaloacetate => Pyruvate. Oxaloacetate + 2 Sodium cation <=> Pyruvate + CO2 + 2 Sodium cation (R12212, EC 7.2.4.2). Catalysed by oxaloacetate decarboxylase (Na+ extruding) subunit alpha: EUBC25_26780; carboxybiotin decarboxylase: EUBC25_26770.
- (S)-Malate <=> Fumarate. (S)-Malate <=> Fumarate + H2O (R01082, EC 4.2.1.2). Catalysed by fumarate hydratase subunit alpha: fumA (EUBC25_14080); fumarate hydratase subunit beta: fumA' (EUBC25_14090).
- (S)-Lactate => Pyruvate. (S)-Lactate + 2 NAD+ + 2 Reduced ferredoxin <=> Pyruvate + 2 NADH + 2 Oxidized ferredoxin (R13050, EC 1.1.1.436). Catalysed by lactate dehydrogenase (NAD+,ferredoxin) subunit LctC: etfB; lactate dehydrogenase (NAD+,ferredoxin) subunit LctB: etfB.
- Acetaldehyde <=> Acetyl-CoA. Acetaldehyde + CoA + NAD+ <=> Acetyl-CoA + NADH + H+ (R00228, EC 1.2.1.10). Catalysed by acetaldehyde dehydrogenase / alcohol dehydrogenase: adhE1 (EUBC25_08560).
- Acetaldehyde <=> Acetate. Acetaldehyde + NAD+ + H2O <=> Acetate + NADH + H+ (R00710, EC 1.2.1.3). Catalysed by aldehyde dehydrogenase (NAD+): EUBC25_06330.
- Ethanol <=> Acetaldehyde. Ethanol + NAD+ <=> Acetaldehyde + NADH + H+ (R00754, EC 1.1.1.1). Catalysed by acetaldehyde dehydrogenase / alcohol dehydrogenase: adhE1.
- (R)-S-Lactoylglutathione => (R)-Lactate. (R)-S-Lactoylglutathione + H2O <=> Glutathione + (R)-Lactate (R01736, EC 3.1.2.6). Catalysed by hydroxyacylglutathione hydrolase: EUBC25_03140.
- (R)-S-Lactoylglutathione <=> Methylglyoxal. (R)-S-Lactoylglutathione <=> Glutathione + Methylglyoxal (R02530, EC 4.4.1.5). Catalysed by lactoylglutathione lyase: gloA (EUBC25_08220).

Modules complete in this genome
- Phosphate acetyltransferase-acetate kinase pathway, acetyl-CoA => acetate (M00579)
- Pyruvate oxidation, pyruvate => acetyl-CoA (M00307)
